A KEGG organism pathway
Organism: Enterobacteriaceae endosymbiont of Plateumaris pusilla (Prokaryotes > Bacteria > Enterobacteria > unclassified Enterobacteriaceae)
Projected from a reference pathway through KEGG orthologs, so not all of it need apply to this organism.

Reactions:
  Thiamin diphosphate => Thiamin triphosphate. Thiamin diphosphate + ADP <=> Thiamin triphosphate + AMP (R11319, EC 2.7.4.3). Catalysed by adenylate kinase: GJT83_00290.
  [Enzyme]-cysteine + L-Cysteine => [Enzyme]-S-sulfanylcysteine. [Enzyme]-cysteine + L-Cysteine <=> [Enzyme]-S-sulfanylcysteine + L-Alanine (R07460, EC 2.8.1.7). Catalysed by cysteine desulfurase: GJT83_01900.

The pathway described above: Thiamine metabolism - Enterobacteriaceae endosymbiont of Plateumaris pusilla
KEGG pathway eep00730
Class: Metabolism > Metabolism of cofactors and vitamins
